Organism: Massilia eburnea. Proteins placed by automatic annotation (unreviewed entries).

Sub-pathway: dUMP from dCTP (dUTP route)
Step 1 of 2: dCTP deaminase (EC 3.5.4.13). Genes: dcd (GM658_25875, A0A6L6QNP2)
  dCTP + H2O + H(+) = dUTP + NH4(+) [RHEA:22680]
Step 2 of 2: dUTP diphosphatase (EC 3.6.1.23). Genes: dut (GM658_10285, A0A6L6QFJ4)
  dUTP + H2O = dUMP + diphosphate + H(+) [RHEA:10248]

Pathway: dUMP biosynthesis (pyrimidine metabolism) in Massilia eburnea.
